Selenocompound metabolism - Pectobacterium brasiliense
KEGG pathway pbra00450
Organism: Pectobacterium brasiliense (Prokaryotes > Bacteria > Enterobacteria > Pectobacterium)
Genes are placed on KEGG's reference pathway by orthology. The organism may not use every step.
Class: Metabolism > Metabolism of other amino acids

[Reactions]
  L-Selenocysteine => L-Alanine + Hydrogen selenide. L-Selenocysteine + Reduced acceptor <=> Hydrogen selenide + L-Alanine + Acceptor (R03599, EC 4.4.1.16). Catalysed by cysteine desulfurase / selenocysteine lyase: B5S52_09125.
  Selenate => Adenylyl selenate. ATP + Selenate <=> Diphosphate + Adenylyl selenate (R04929, EC 2.7.7.4). Catalysed by sulfate adenylyltransferase subunit 1: B5S52_04880; sulfate adenylyltransferase subunit 2: B5S52_04875.
  L-Selenocysteine => L-Selenocystathionine. O-Phosphorylhomoserine + L-Selenocysteine <=> L-Selenocystathionine + Orthophosphate (R04944, EC 2.5.1.48). Catalysed by cystathionine gamma-synthase: B5S52_00905.
  L-Selenocystathionine => Selenohomocysteine. L-Selenocystathionine + H2O <=> Selenohomocysteine + Ammonia + Pyruvate (R04941, EC 4.4.1.13). Catalysed by cysteine-S-conjugate beta-lyase: B5S52_20060.
  Selenohomocysteine => L-Selenomethionine. Selenohomocysteine + 5-Methyltetrahydropteroyltri-L-glutamate <=> L-Selenomethionine + Tetrahydropteroyltri-L-glutamate (R09365, EC 2.1.1.13, 2.1.1.14). Catalysed by 5-methyltetrahydrofolate--homocysteine methyltransferase: B5S52_02630; 5-methyltetrahydropteroyltriglutamate--homocysteine methyltransferase: B5S52_14215, B5S52_21010.
  L-Selenomethionine => Selenomethionyl-tRNA(Met). ATP + L-Selenomethionine + tRNA(Met) <=> AMP + Diphosphate + Selenomethionyl-tRNA(Met) (R04773, EC 6.1.1.10). Catalysed by methionyl-tRNA synthetase: metG (B5S52_15070).
  L-Selenocysteine => L-Selenocystathionine. O-Succinyl-L-homoserine + L-Selenocysteine <=> L-Selenocystathionine + Succinate (R04946, EC 2.5.1.48). Catalysed by cystathionine gamma-synthase: B5S52_00905.
  Selenite => Hydrogen selenide. Hydrogen selenide + 3 NADP+ + 3 H2O <=> Selenite + 3 NADPH + 5 H+ (R03596, EC 1.8.1.9). Catalysed by thioredoxin reductase (NADPH): B5S52_13105.
  Methylselenic acid => Methaneselenol. 2 NADPH + 2 H+ + Methylselenic acid <=> 2 NADP+ + 2 H2O + Methaneselenol (R09372, EC 1.8.1.9). Catalysed by thioredoxin reductase (NADPH): B5S52_13105.
